Pathway: Cyanoamino acid metabolism - Fannyhessea vaginae
KEGG pathway fvg00460
Organism: Fannyhessea vaginae (Prokaryotes > Bacteria > Actinomycetota > Fannyhessea)
The steps and any description are KEGG's general ones. This genome's genes are matched to them by orthology.
Class: Metabolism > Metabolism of other amino acids

Reactions:
* L-Aspartate => L-Asparagine. ATP + L-Aspartate + Ammonia <=> AMP + Diphosphate + L-Asparagine (R00483, EC 6.3.1.1). Catalysed by aspartate--ammonia ligase: I6G91_00920.
* L-Asparagine => L-Aspartate. L-Asparagine + H2O <=> L-Aspartate + Ammonia (R00485, EC 3.5.1.1). Catalysed by L-asparaginase: I6G91_00330.
